Organism: Micromonas commoda
Source: MapMan bin assignment (PLAZA 5.0)

Genes assigned to this bin (1):
- MCO05G196

MapMan bin: Protein translocation > nucleus > nucleocytoplasmic transport > nuclear pore complex (NPC) > inner ring > scaffold nucleoporin (CPR5)
Identifier: 23.5.1.1.2.4
Parent bin: Protein translocation > nucleus > nucleocytoplasmic transport > nuclear pore complex (NPC) > inner ring
